Organism: Manihot esculenta. PlantSEED functional roles with their genes and reactions; genes were assigned by protein similarity to curated Arabidopsis enzymes.

UDP-sulfoquinovose synthase (EC 3.13.1.1)
  genes: cassava4.1_006543m
  H2O + UDP-6-sulfoquinovose => UDP-glucose + Sulfite
Omega-6 fatty acid desaturase (EC 1.14.19.-)
  genes: cassava4.1_005244m, cassava4.1_008237m, cassava4.1_027186m, cassava4.1_032166m, cassava4.1_009611m
  O2 + Donor-H2 + Oleoyl-groups <=> 2 H2O + Acceptor + Linoleoyl-groups
  1-(9Z-octadecenoyl)-2-(7Z,10Z-hexadecadienoyl)-3-O-beta-D-galactosyl-sn-glycerol <=> 2 H+ + 1-(9Z,12Z-octadecadienoyl)-2-(7Z,10Z-hexadecadienoyl)-3-O-beta-D-galactosyl-sn-glycerol
  1-(9Z,12Z,15Z-octadecatrienoyl)-2-(7Z-hexadecenoyl)-3-O-beta-D-galactosyl-sn-glycerol <=> 2 H+ + 1-(9Z,12Z,15Z-octadecatrienoyl)-2-(7Z,10Z-hexadecadienoyl)-3-O-beta-D-galactosyl-sn-glycerol
  1-(9Z-octadecenoyl)-2-(7Z,10Z,13Z-hexadecatrienoyl)-3-O-beta-D-galactosyl-sn-glycerol <=> 2 H+ + 1-(9Z,12Z-octadecadienoyl)-2-(7Z,10Z,13Z-hexadecatrienoyl)-3-O-beta-D-galactosyl-sn-glycerol
  1-18:1-2-16:0-digalactosyldiacylglycerol <=> 2 H+ + 1-18:2-2-16:0-digalactosyldiacylglycerol
  1-(9Z-octadecenoyl)-2-(7Z-hexadecenoyl)-3-O-beta-D-galactosyl-sn-glycerol, <=> 2 H+ + 1-(9Z,12Z-octadecadienoyl)-2-(7Z-hexadecenoyl)-3-O-beta-D-galactosyl-sn-glycerol
  1-(9Z-octadecenoyl)-2-(7Z-hexadecenoyl)-3-O-beta-D-galactosyl-sn-glycerol, <=> 2 H+ + 1-(9Z-octadecenoyl)-2-(7Z,10Z-hexadecadienoyl)-3-O-beta-D-galactosyl-sn-glycerol
  1-(9Z-octadecenoyl)-2-(3E-hexadecenoyl)-sn-glycero-3-phospho-(1'-sn-glycerol) <=> 2 H+ + 1-(9Z,12Z-octadecadienoyl)-2-(3E-hexadecenoyl)-sn-glycero-3-phospho-(1'-sn-glycerol)
  1-(9Z,12Z-octadecadienoyl)-2-(7Z-hexadecenoyl)-3-O-beta-D-galactosyl-sn-glycerol <=> 2 H+ + 1-(9Z,12Z-octadecadienoyl)-2-(7Z,10Z-hexadecadienoyl)-3-O-beta-D-galactosyl-sn-glycerol
  1-(9Z-octadecenoyl)-2-hexadecanoyl-3-O-beta-D-galactosyl-sn-glycerol <=> 2 H+ + 1-(9Z,12Z-octadecadienoyl)-2-hexadecanoyl-3-O-beta-D-galactosyl-sn-glycerol
  1-18:1-2-16:0-phosphatidylglycerol <=> 2 H+ + 1-(9Z,12Z-octadecadienoyl)-2-hexadecanoyl-sn-glycero-3-phospho-(1'-sn-glycerol)
Omega-3 fatty acid desaturase (EC 1.14.19.-)
  genes: cassava4.1_007451m, cassava4.1_007542m, cassava4.1_007398m, cassava4.1_009877m, cassava4.1_024921m
  1,2-(9Z,12Z-octadecadienoyl)-3-O-beta-D-galactosyl-sn-glycerol <=> 2 H+ + 1-(9Z,12Z-octadecadienoyl)-2-(9Z,12Z,15Z-octadecatrienoyl)-3-O-beta-D-galactosyl-sn-glycerol
  1-16:0-2-18:2-digalactosyldiacylglycerol <=> 2 H+ + 1-16:0-2-18:3-digalactosyldiacylglycerol
  1-(9Z,12Z-octadecadienoyl)-2-hexadecanoyl-3-O-beta-D-galactosyl-sn-glycerol <=> 2 H+ + 1-(9Z,12Z,15Z-octadecatrienoyl)-2-hexadecanoyl-3-O-beta-D-galactosyl-sn-glycerol
  1-(9Z,12Z-octadecadienoyl)-2-(7Z,10Z-hexadecadienoyl)-3-O-beta-D-galactosyl-sn-glycerol <=> 2 H+ + 1-(9Z,12Z,15Z-octadecatrienoyl)-2-(7Z,10Z-hexadecadienoyl)-3-O-beta-D-galactosyl-sn-glycerol
  1-(9Z,12Z-octadecadienoyl)-2-(9Z,12Z,15Z-octadecatrienoyl)-3-O-beta-D-galactosyl-sn-glycerol <=> 2 H+ + 1,2-(9Z,12Z,15Z-octadecatrienoyl)-3-O-beta-D-galactosyl-sn-glycerol
  1-18:2-2-16:0-digalactosyldiacylglycerol <=> 2 H+ + 1-18:3-2-16:0-digalactosyldiacylglycerol
  1-(9Z,12Z-octadecenoyl)-2-(9Z,12Z,15Z-octadecatrienoyl)-3-O-[alpha-D-galactosyl-(1->6)-O-beta-D-galactosyl]-sn-glycerol <=> 2 H+ + 1,2-(9Z,12Z,15Z-octadecatrienoyl)-3-O-[alpha-D-galactosyl-(1->6)-O-beta-D-galactosyl]-sn-glycerol
  1,2-(9Z,12Z-octadecadienoyl)-3-O-[alpha-D-galactosyl-(1->6)-O-beta-D-galactosyl]-sn-glycerol <=> 2 H+ + 1-18:3-2-18:2-digalactosyldiacylglycerol
  1-(9Z,12Z-octadecadienoyl)-2-(7Z-hexadecenoyl)-3-O-beta-D-galactosyl-sn-glycerol <=> 2 H+ + 1-(9Z,12Z,15Z-octadecatrienoyl)-2-(7Z-hexadecenoyl)-3-O-beta-D-galactosyl-sn-glycerol
  1,2-(9Z,12Z-octadecadienoyl)-3-O-[alpha-D-galactosyl-(1->6)-O-beta-D-galactosyl]-sn-glycerol <=> 2 H+ + 1-(9Z,12Z-octadecenoyl)-2-(9Z,12Z,15Z-octadecatrienoyl)-3-O-[alpha-D-galactosyl-(1->6)-O-beta-D-galactosyl]-sn-glycerol
  1-(9Z,12Z-octadecadienoyl)-2-(7Z,10Z-hexadecadienoyl)-3-O-beta-D-galactosyl-sn-glycerol <=> 2 H+ + 1-(9Z,12Z-octadecadienoyl)-2-(7Z,10Z,13Z-hexadecatrienoyl)-3-O-beta-D-galactosyl-sn-glycerol
  1-(9Z,12Z-octadecadienoyl)-2-hexadecanoyl-sn-glycero-3-phospho-(1'-sn-glycerol) <=> 2 H+ + 1-(9Z,12Z,15Z-octadecatrienoyl)-2-hexadecanoyl-sn-glycero-3-phospho-(1'-sn-glycerol)
  1-(9Z,12Z,15Z-octadecatrienoyl)-2-(7Z,10Z-hexadecadienoyl)-3-O-beta-D-galactosyl-sn-glycerol <=> 2 H+ + 1-(9Z,12Z,15Z-octadecatrienoyl)-2-(7Z,10Z,13Z-hexadecatrienoyl)-3-O-beta-D-galactosyl-sn-glycerol
  1-(9Z,12Z-octadecadienoyl)-2-(3E-hexadecenoyl)-sn-glycero-3-phospho-(1'-sn-glycerol) <=> 2 H+ + 1-(9Z,12Z,15Z-octadecatrienoyl)-2-(3E-hexadecenoyl)-sn-glycero-3-phospho-(1'-sn-glycerol)
  1,2-(9Z,12Z-octadecadienoyl)-3-O-beta-D-galactosyl-sn-glycerol <=> 2 H+ + 1-18:3-2-18:2-monogalactosyldiacylglycerol
  1-18:3-2-18:2-monogalactosyldiacylglycerol <=> 2 H+ + 1,2-(9Z,12Z,15Z-octadecatrienoyl)-3-O-beta-D-galactosyl-sn-glycerol
  1-(9Z-octadecenoyl)-2-(7Z,10Z-hexadecadienoyl)-3-O-beta-D-galactosyl-sn-glycerol <=> 2 H+ + 1-(9Z-octadecenoyl)-2-(7Z,10Z,13Z-hexadecatrienoyl)-3-O-beta-D-galactosyl-sn-glycerol
  1-18:3-2-18:2-digalactosyldiacylglycerol <=> 2 H+ + 1,2-(9Z,12Z,15Z-octadecatrienoyl)-3-O-[alpha-D-galactosyl-(1->6)-O-beta-D-galactosyl]-sn-glycerol
  1-(9Z,12Z-octadecadienoyl)-2-(7Z,10Z,13Z-hexadecatrienoyl)-3-O-beta-D-galactosyl-sn-glycerol <=> 2 H+ + 1-(9Z,12Z,15Z-octadecatrienoyl)-2-(7Z,10Z,13Z-hexadecatrienoyl)-3-O-beta-D-galactosyl-sn-glycerol
Palmitoyl-monogalactosyldiacylglycerol delta-7 desaturase (EC 1.14.19.-)
  genes: cassava4.1_010850m
  1-(9Z,12Z-octadecadienoyl)-2-hexadecanoyl-3-O-beta-D-galactosyl-sn-glycerol <=> 2 H+ + 1-(9Z,12Z-octadecadienoyl)-2-(7Z-hexadecenoyl)-3-O-beta-D-galactosyl-sn-glycerol
  1-(9Z,12Z,15Z-octadecatrienoyl)-2-hexadecanoyl-3-O-beta-D-galactosyl-sn-glycerol <=> 2 H+ + 1-(9Z,12Z,15Z-octadecatrienoyl)-2-(7Z-hexadecenoyl)-3-O-beta-D-galactosyl-sn-glycerol
  1-(9Z-octadecenoyl)-2-hexadecanoyl-3-O-beta-D-galactosyl-sn-glycerol <=> 2 H+ + 1-(9Z-octadecenoyl)-2-(7Z-hexadecenoyl)-3-O-beta-D-galactosyl-sn-glycerol,
Digalactosyldiacylglycerol synthase (EC 2.4.1.241)
  genes: cassava4.1_001948m, cassava4.1_001959m, cassava4.1_007118m
  1-(9Z,12Z-octadecadienoyl)-2-hexadecanoyl-3-O-beta-D-galactosyl-sn-glycerol + UDP-D-galactopyranose <=> UDP + H+ + 1-18:2-2-16:0-digalactosyldiacylglycerol
  1-(9Z-octadecenoyl)-2-hexadecanoyl-3-O-beta-D-galactosyl-sn-glycerol + UDP-D-galactopyranose <=> UDP + H+ + 1-18:1-2-16:0-digalactosyldiacylglycerol
  1-(9Z,12Z,15Z-octadecatrienoyl)-2-hexadecanoyl-3-O-beta-D-galactosyl-sn-glycerol + UDP-D-galactopyranose <=> UDP + H+ + 1-18:3-2-16:0-digalactosyldiacylglycerol
Monogalactosyldiacylglycerol synthase (EC 2.4.1.46)
  genes: cassava4.1_006812m, cassava4.1_005397m, cassava4.1_005396m
  UDP-galactose + 1,2-Diacyl-sn-glycerol <=> UDP + H+ + D-Galactosyl-12-diacyl-glycerols
UDP-sulfoquinovose:DAG sulfoquinovosyltransferase (EC 2.4.1.-)
  genes: cassava4.1_005643m, cassava4.1_007989m
  UDP-6-sulfoquinovose + 1,2-Diacyl-sn-glycerol <=> UDP + H+ + SULFOQUINOVOSYLDIACYLGLYCEROL

PlantSEED subsystem: Glycosylglycerides biosynthesis.
Class: Lipids
MetaCyc pathways covered: galactolipid biosynthesis I; glycolipid desaturation; sulfoquinovosyl diacylglycerol biosynthesis